A KEGG organism pathway
Organism: Amycolatopsis thermalba (Prokaryotes > Bacteria > Actinomycetota > Amycolatopsis)
Genes are placed on KEGG's reference pathway by orthology. The organism may not use every step.
Only part of this genome's gene assignments is listed here.

## Reaction sequence 1
Step 1: Phosphatidylethanolamine => Phosphatidyl-N-methylethanolamine. S-Adenosyl-L-methionine + Phosphatidylethanolamine <=> S-Adenosyl-L-homocysteine + Phosphatidyl-N-methylethanolamine (R02056, EC 2.1.1.17). Catalysed by phosphatidylethanolamine/phosphatidyl-N-methylethanolamine N-methyltransferase: L1857_32785.
Step 2: Phosphatidyl-N-methylethanolamine => Phosphatidyl-N-dimethylethanolamine. S-Adenosyl-L-methionine + Phosphatidyl-N-methylethanolamine <=> S-Adenosyl-L-homocysteine + Phosphatidyl-N-dimethylethanolamine (R03424, EC 2.1.1.71). Catalysed by phosphatidylethanolamine/phosphatidyl-N-methylethanolamine N-methyltransferase: L1857_32785.
Step 3: Phosphatidyl-N-dimethylethanolamine => Phosphatidylcholine. S-Adenosyl-L-methionine + Phosphatidyl-N-dimethylethanolamine <=> S-Adenosyl-L-homocysteine + Phosphatidylcholine (R01320, EC 2.1.1.71). Catalysed by phosphatidylethanolamine/phosphatidyl-N-methylethanolamine N-methyltransferase: L1857_32785.

## Further reactions
  1,2-Diacyl-sn-glycerol => Phosphatidate. ATP + 1,2-Diacyl-sn-glycerol <=> ADP + Phosphatidate (R02240, EC 2.7.1.107). Catalysed by diacylglycerol kinase (ATP): L1857_20440.
  CDP-diacylglycerol => Phosphatidylglycerophosphate. CDP-diacylglycerol + sn-Glycerol 3-phosphate <=> CMP + Phosphatidylglycerophosphate (R01801, EC 2.7.8.5). Catalysed by CDP-diacylglycerol---glycerol-3-phosphate 3-phosphatidyltransferase: pgsA (L1857_15235).

This pathway is Glycerophospholipid metabolism - Amycolatopsis thermalba.
KEGG pathway athm00564
Class: Metabolism > Lipid metabolism

## Modules complete in this genome
  Phosphatidylcholine (PC) biosynthesis, PE => PC (M00091)
